Purine and Pyrimidine Biosynthesis in Clostridium carboxidivorans P7
Subsystem of EMBL GEMs Clostridium carboxidivorans P7, a genome-scale metabolic model of Clostridium carboxidivorans P7. It holds 22 reactions and 26 genes.
The model file names no subsystems; reactions are grouped by the subsystem or pathway that their identifiers have in BiGG, VMH, KEGG or MetaCyc, so a group may be only a fragment of its pathway.

1. Adenylosuccinate synthase, EC 6.3.4.4
   L-Aspartate + GTP + IMP -> N6-(1,2-Dicarboxyethyl)-AMP + GDP + 2 H+ + Phosphate  (cytosol)
   Genes: WP_007062563.1 or WP_007063813.1

2. Adenylsuccinate lyase, EC 4.3.2.2
   N6-(1,2-Dicarboxyethyl)-AMP <-> AMP + Fumarate  (cytosol)
   Genes: WP_007060049.1

3. Adenylosuccinate lyase, EC 4.3.2.2
   (S)-2-[5-Amino-1-(5-phospho-D-ribosyl)imidazole-4-carboxamido]succinate <-> 5-Amino-1-(5-Phospho-D-ribosyl)imidazole-4-carboxamide + Fumarate  (cytosol)
   Genes: WP_007060049.1

4. Phosphoribosylaminoimidazolecarboxamide formyltransferase, EC 2.1.2.3
   10-Formyltetrahydrofolate + 5-Amino-1-(5-Phospho-D-ribosyl)imidazole-4-carboxamide <-> 5-Formamido-1-(5-phospho-D-ribosyl)imidazole-4-carboxamide + 5,6,7,8-Tetrahydrofolate  (cytosol)
   Genes: WP_007059129.1 or WP_007062850.1

5. IMP cyclohydrolase, EC 3.5.4.10
   H2O + IMP <-> 5-Formamido-1-(5-phospho-D-ribosyl)imidazole-4-carboxamide  (cytosol)
   Genes: WP_007059129.1 or WP_007062850.1

6. Phosphoribosylglycinamide formyltransferase, EC 2.1.2.2
   10-Formyltetrahydrofolate + N1-(5-Phospho-D-ribosyl)glycinamide <-> N2-Formyl-N1-(5-phospho-D-ribosyl)glycinamide + H+ + 5,6,7,8-Tetrahydrofolate  (cytosol)
   Genes: WP_007062851.1

7. Phosphoribosylformylglycinamidine synthase, EC 6.3.5.3
   ATP + N2-Formyl-N1-(5-phospho-D-ribosyl)glycinamide + L-Glutamine + H2O -> ADP + 2-(Formamido)-N1-(5-phospho-D-ribosyl)acetamidine + L-Glutamate + H+ + Phosphate  (cytosol)
   Genes: WP_007059980.1

8. Phosphoribosylaminoimidazole synthase, EC 6.3.3.1
   ATP + 2-(Formamido)-N1-(5-phospho-D-ribosyl)acetamidine -> ADP + 5-amino-1-(5-phospho-D-ribosyl)imidazole + 2 H+ + Phosphate  (cytosol)
   Genes: WP_007062852.1

9. Phosphoribosylaminoimidazole carboxylase, EC 6.3.4.18
   5-amino-1-(5-phospho-D-ribosyl)imidazole + ATP + Bicarbonate -> 5-phosphoribosyl-5-carboxyaminoimidazole + ADP + H+ + Phosphate  (cytosol)
   Genes: WP_007064238.1

10. Phosphoribosylaminoimidazole carboxylase (mutase rxn), EC 5.4.99.18
   5-amino-1-(5-phospho-D-ribosyl)imidazole-4-carboxylate <-> 5-phosphoribosyl-5-carboxyaminoimidazole  (cytosol)
   Genes: WP_007064238.1

11. Aspartate carbamoyltransferase, EC 2.1.3.2
   L-Aspartate + Carbamoyl phosphate -> N-Carbamoyl-L-aspartate + H+ + Phosphate  (cytosol)
   Genes: WP_007063817.1 and WP_007063818.1

12. Dihydroorotase, EC 3.5.2.3
   (S)-Dihydroorotate + H2O <-> N-Carbamoyl-L-aspartate + H+  (cytosol)
   Genes: WP_007063819.1

13. CTP synthase (glutamine), EC 6.3.4.2
   ATP + L-Glutamine + H2O + UTP -> ADP + CTP + L-Glutamate + 2 H+ + Phosphate  (cytosol)
   Genes: WP_007061655.1

14. Dihydroorotic acid (menaquinone-8)
   (S)-Dihydroorotate + Menaquinone 8 -> Menaquinol 8 + Orotate  (cytosol)
   Genes: WP_007063821.1 and WP_007063822.1

15. Orotate phosphoribosyltransferase, EC 2.4.2.10
   Orotidine 5'-phosphate + Diphosphate <-> Orotate + 5-Phospho-alpha-D-ribose 1-diphosphate  (cytosol)
   Genes: WP_007063823.1

16. Glutamine phosphoribosyldiphosphate amidotransferase, EC 2.4.2.14
   L-Glutamine + H2O + 5-Phospho-alpha-D-ribose 1-diphosphate -> L-Glutamate + Diphosphate + 5-Phospho-beta-D-ribosylamine  (cytosol)
   Genes: WP_007062853.1

17. Phosphoribosylglycinamide synthase, EC 6.3.4.13
   ATP + Glycine + 5-Phospho-beta-D-ribosylamine <-> ADP + N1-(5-Phospho-D-ribosyl)glycinamide + H+ + Phosphate  (cytosol)
   Genes: WP_007062849.1

18. IMP dehydrogenase, EC 1.1.1.205
   H2O + IMP + Nicotinamide adenine dinucleotide -> H+ + Nicotinamide adenine dinucleotide - reduced + Xanthosine 5'-phosphate  (cytosol)
   Genes: WP_007062245.1 or WP_007062435.1 or WP_007063074.1 or WP_053075335.1

19. GMP synthase, EC 6.3.5.2
   ATP + L-Glutamine + H2O + Xanthosine 5'-phosphate -> AMP + L-Glutamate + GMP + 2 H+ + Diphosphate  (cytosol)
   Genes: WP_007062246.1

20. Guanylate kinase  GMPdATP, EC 2.7.4.8
   DATP + GMP <-> DADP + GDP  (cytosol)
   Genes: WP_007061475.1

21. Orotidine-5'-phosphate decarboxylase, EC 4.1.1.23
   H+ + Orotidine 5'-phosphate -> CO2 + UMP  (cytosol)
   Genes: WP_007063820.1

22. Phosphoribosylaminoimidazolesuccinocarboxamide synthase, EC 6.3.2.6
   5-amino-1-(5-phospho-D-ribosyl)imidazole-4-carboxylate + L-Aspartate + ATP -> (S)-2-[5-Amino-1-(5-phospho-D-ribosyl)imidazole-4-carboxamido]succinate + ADP + H+ + Phosphate  (cytosol)
   Genes: WP_007062854.1